Organism: Sedimentibacter saalensis. Proteins placed by automatic annotation (unreviewed entries).

Sub-pathway: L-serine from 3-phospho-D-glycerate
Step 1 of 3: phosphoglycerate dehydrogenase (EC 1.1.1.95); 2-oxoglutarate reductase (EC 1.1.1.399). Genes: LY60_02269 (A0A562J9T2)
  (2R)-3-phosphoglycerate + NAD(+) = 3-phosphooxypyruvate + NADH + H(+) [RHEA:12641]
  (R)-2-hydroxyglutarate + NAD(+) = 2-oxoglutarate + NADH + H(+) [RHEA:49612]

Pathway: L-serine biosynthesis (amino-acid biosynthesis) in Sedimentibacter saalensis.
